Organism: Erigeron canadensis
Source: MapMan bin assignment (PLAZA 5.0)

Genes assigned to this bin (1):
- ECA246G5349

MapMan bin: Cell cycle organisation > DNA replication > preinitiation > MCM replicative DNA helicase complex > component MCM2
Identifier: 13.2.1.2.1
Parent bin: Cell cycle organisation > DNA replication > preinitiation > MCM replicative DNA helicase complex
